Secondary metabolism > terpenoids > isoprenyl diphosphate biosynthesis > isoprenyl diphosphate synthase (IDS)
Manihot esculenta, MapMan bin assignment (MapMan store resource 540)

Identifier: 9.1.3.3
Parent bin: Secondary metabolism > terpenoids > isoprenyl diphosphate biosynthesis

Genes assigned to this bin (4):
LOC110608575 LOC110620911 LOC110626837 LOC110628499
